Pathway: Fatty acid elongation - Caenorhabditis briggsae (nematode)
KEGG pathway cbr00062
Organism: Caenorhabditis briggsae (nematode) (Eukaryotes > Animals > other Ecdysozoa > Nematodes)
Derived from the reference map by orthology, which does not show that the pathway is active here.
Class: Metabolism > Lipid metabolism

## Fatty acid elongation in mitochondria (module M00085, complete in this genome)
(1) Acyl-CoA + Acetyl-CoA => 3-Oxoacyl-CoA. Acyl-CoA + Acetyl-CoA <=> CoA + 3-Oxoacyl-CoA (R00391, EC 2.3.1.16). Catalysed by acetyl-CoA acyltransferase 2: CBG_24278; acetyl-CoA acyltransferase: CBG_06885.
(2) 3-Oxoacyl-CoA <=> (3S)-3-Hydroxyacyl-CoA. (3S)-3-Hydroxyacyl-CoA + NAD+ <=> 3-Oxoacyl-CoA + NADH + H+ (R01778, EC 1.1.1.211, 1.1.1.35). Catalysed by 3-hydroxyacyl-CoA dehydrogenase: Cbr-ech-8 (CBG_03387), Cbr-ech-9 (CBG_03388), Cbr-hacd-1 (CBG_06566), CBG_10094, CBG_16139; enoyl-CoA hydratase / long-chain 3-hydroxyacyl-CoA dehydrogenase: CBG_12562.
(3) (3S)-3-Hydroxyacyl-CoA <=> trans-2,3-Dehydroacyl-CoA. (3S)-3-Hydroxyacyl-CoA <=> trans-2,3-Dehydroacyl-CoA + H2O (R02685, EC 4.2.1.17). Catalysed by enoyl-CoA hydratase: Cbr-ech-7 (CBG_08743), CBG_09979, Cbr-ech-6 (CBG_10003); enoyl-CoA hydratase / long-chain 3-hydroxyacyl-CoA dehydrogenase: CBG_12562.
(4) trans-2,3-Dehydroacyl-CoA => Acyl-CoA. Acyl-CoA + NADP+ <=> trans-2,3-Dehydroacyl-CoA + NADPH + H+ (R07162, EC 1.3.1.38). Catalysed by mitochondrial enoyl-[acyl-carrier protein] reductase / trans-2-enoyl-CoA reductase: CBG_02813, Cbr-mecr-1 (CBG_02814), CBG_18225.
(5) From the substrate of step 1: Butanoyl-CoA + Acetyl-CoA => 3-Oxohexanoyl-CoA. Acetyl-CoA + Butanoyl-CoA <=> CoA + 3-Oxohexanoyl-CoA (R01177, EC 2.3.1.16). Catalysed by acetyl-CoA acyltransferase 2: CBG_24278; acetyl-CoA acyltransferase: CBG_06885.
(6) 3-Oxohexanoyl-CoA <=> (S)-Hydroxyhexanoyl-CoA. (S)-Hydroxyhexanoyl-CoA + NAD+ <=> 3-Oxohexanoyl-CoA + NADH + H+ (R04748, EC 1.1.1.211, 1.1.1.35). Catalysed by 3-hydroxyacyl-CoA dehydrogenase: Cbr-ech-8, Cbr-ech-9, Cbr-hacd-1, CBG_10094, CBG_16139; enoyl-CoA hydratase / long-chain 3-hydroxyacyl-CoA dehydrogenase: CBG_12562.
(7) (S)-Hydroxyhexanoyl-CoA <=> trans-Hex-2-enoyl-CoA. (S)-Hydroxyhexanoyl-CoA <=> trans-Hex-2-enoyl-CoA + H2O (R04749, EC 4.2.1.17). Catalysed by enoyl-CoA hydratase: Cbr-ech-7, CBG_09979, Cbr-ech-6; enoyl-CoA hydratase / long-chain 3-hydroxyacyl-CoA dehydrogenase: CBG_12562.
(8) trans-Hex-2-enoyl-CoA => Hexanoyl-CoA. trans-Hex-2-enoyl-CoA + NADPH + H+ <=> Hexanoyl-CoA + NADP+ (R06985, EC 1.3.1.38). Catalysed by mitochondrial enoyl-[acyl-carrier protein] reductase / trans-2-enoyl-CoA reductase: CBG_02813, Cbr-mecr-1, CBG_18225.
(9) Hexanoyl-CoA + Acetyl-CoA => 3-Oxooctanoyl-CoA. Hexanoyl-CoA + Acetyl-CoA <=> CoA + 3-Oxooctanoyl-CoA (R04747, EC 2.3.1.16). Catalysed by acetyl-CoA acyltransferase 2: CBG_24278; acetyl-CoA acyltransferase: CBG_06885.
(10) 3-Oxooctanoyl-CoA <=> (S)-3-Hydroxyoctanoyl-CoA. (S)-3-Hydroxyoctanoyl-CoA + NAD+ <=> 3-Oxooctanoyl-CoA + NADH + H+ (R04745, EC 1.1.1.211, 1.1.1.35). Catalysed by 3-hydroxyacyl-CoA dehydrogenase: Cbr-ech-8, Cbr-ech-9, Cbr-hacd-1, CBG_10094, CBG_16139; enoyl-CoA hydratase / long-chain 3-hydroxyacyl-CoA dehydrogenase: CBG_12562.
(11) (S)-3-Hydroxyoctanoyl-CoA <=> trans-Oct-2-enoyl-CoA. (S)-3-Hydroxyoctanoyl-CoA <=> trans-Oct-2-enoyl-CoA + H2O (R04746, EC 4.2.1.17). Catalysed by enoyl-CoA hydratase: Cbr-ech-7, CBG_09979, Cbr-ech-6; enoyl-CoA hydratase / long-chain 3-hydroxyacyl-CoA dehydrogenase: CBG_12562.
(12) trans-Oct-2-enoyl-CoA => Octanoyl-CoA. Octanoyl-CoA + NADP+ <=> trans-Oct-2-enoyl-CoA + NADPH + H+ (R03776, EC 1.3.1.38). Catalysed by mitochondrial enoyl-[acyl-carrier protein] reductase / trans-2-enoyl-CoA reductase: CBG_02813, Cbr-mecr-1, CBG_18225.
(13) Octanoyl-CoA + Acetyl-CoA => 3-Oxodecanoyl-CoA. Octanoyl-CoA + Acetyl-CoA <=> CoA + 3-Oxodecanoyl-CoA (R03778, EC 2.3.1.16). Catalysed by acetyl-CoA acyltransferase 2: CBG_24278; acetyl-CoA acyltransferase: CBG_06885.
(14) 3-Oxodecanoyl-CoA <=> (S)-Hydroxydecanoyl-CoA. (S)-Hydroxydecanoyl-CoA + NAD+ <=> 3-Oxodecanoyl-CoA + NADH + H+ (R04743, EC 1.1.1.211, 1.1.1.35). Catalysed by 3-hydroxyacyl-CoA dehydrogenase: Cbr-ech-8, Cbr-ech-9, Cbr-hacd-1, CBG_10094, CBG_16139; enoyl-CoA hydratase / long-chain 3-hydroxyacyl-CoA dehydrogenase: CBG_12562.
(15) (S)-Hydroxydecanoyl-CoA <=> trans-Dec-2-enoyl-CoA. (S)-Hydroxydecanoyl-CoA <=> trans-Dec-2-enoyl-CoA + H2O (R04744, EC 4.2.1.17). Catalysed by enoyl-CoA hydratase: Cbr-ech-7, CBG_09979, Cbr-ech-6; enoyl-CoA hydratase / long-chain 3-hydroxyacyl-CoA dehydrogenase: CBG_12562.
(16) trans-Dec-2-enoyl-CoA => Decanoyl-CoA. Decanoyl-CoA + NADP+ <=> trans-Dec-2-enoyl-CoA + NADPH + H+ (R04753, EC 1.3.1.38). Catalysed by mitochondrial enoyl-[acyl-carrier protein] reductase / trans-2-enoyl-CoA reductase: CBG_02813, Cbr-mecr-1, CBG_18225.
(17) Decanoyl-CoA + Acetyl-CoA => 3-Oxododecanoyl-CoA. Decanoyl-CoA + Acetyl-CoA <=> CoA + 3-Oxododecanoyl-CoA (R04742, EC 2.3.1.16). Catalysed by acetyl-CoA acyltransferase 2: CBG_24278; acetyl-CoA acyltransferase: CBG_06885.
(18) 3-Oxododecanoyl-CoA <=> (S)-3-Hydroxydodecanoyl-CoA. (S)-3-Hydroxydodecanoyl-CoA + NAD+ <=> 3-Oxododecanoyl-CoA + NADH + H+ (R04741, EC 1.1.1.211, 1.1.1.35). Catalysed by 3-hydroxyacyl-CoA dehydrogenase: Cbr-ech-8, Cbr-ech-9, Cbr-hacd-1, CBG_10094, CBG_16139; enoyl-CoA hydratase / long-chain 3-hydroxyacyl-CoA dehydrogenase: CBG_12562.
(19) (S)-3-Hydroxydodecanoyl-CoA <=> 2-trans-Dodecenoyl-CoA. (S)-3-Hydroxydodecanoyl-CoA <=> 2-trans-Dodecenoyl-CoA + H2O (R04170, EC 4.2.1.17). Catalysed by enoyl-CoA hydratase: Cbr-ech-7, CBG_09979, Cbr-ech-6; enoyl-CoA hydratase / long-chain 3-hydroxyacyl-CoA dehydrogenase: CBG_12562.
(20) 2-trans-Dodecenoyl-CoA => Lauroyl-CoA. Lauroyl-CoA + NADP+ <=> 2-trans-Dodecenoyl-CoA + NADPH + H+ (R03856, EC 1.3.1.38). Catalysed by mitochondrial enoyl-[acyl-carrier protein] reductase / trans-2-enoyl-CoA reductase: CBG_02813, Cbr-mecr-1, CBG_18225.
(21) Lauroyl-CoA + Acetyl-CoA => 3-Oxotetradecanoyl-CoA. Lauroyl-CoA + Acetyl-CoA <=> CoA + 3-Oxotetradecanoyl-CoA (R03858, EC 2.3.1.16). Catalysed by acetyl-CoA acyltransferase 2: CBG_24278; acetyl-CoA acyltransferase: CBG_06885.
(22) 3-Oxotetradecanoyl-CoA <=> (S)-3-Hydroxytetradecanoyl-CoA. (S)-3-Hydroxytetradecanoyl-CoA + NAD+ <=> 3-Oxotetradecanoyl-CoA + NADH (R04739, EC 1.1.1.211, 1.1.1.35). Catalysed by 3-hydroxyacyl-CoA dehydrogenase: Cbr-ech-8, Cbr-ech-9, Cbr-hacd-1, CBG_10094, CBG_16139; enoyl-CoA hydratase / long-chain 3-hydroxyacyl-CoA dehydrogenase: CBG_12562.
(23) (S)-3-Hydroxytetradecanoyl-CoA <=> trans-Tetradec-2-enoyl-CoA. (S)-3-Hydroxytetradecanoyl-CoA <=> trans-Tetradec-2-enoyl-CoA + H2O (R04740, EC 4.2.1.17). Catalysed by enoyl-CoA hydratase: Cbr-ech-7, CBG_09979, Cbr-ech-6; enoyl-CoA hydratase / long-chain 3-hydroxyacyl-CoA dehydrogenase: CBG_12562.
(24) trans-Tetradec-2-enoyl-CoA => Tetradecanoyl-CoA. Tetradecanoyl-CoA + NADP+ <=> trans-Tetradec-2-enoyl-CoA + NADPH + H+ (R03989, EC 1.3.1.38). Catalysed by mitochondrial enoyl-[acyl-carrier protein] reductase / trans-2-enoyl-CoA reductase: CBG_02813, Cbr-mecr-1, CBG_18225.
(25) Tetradecanoyl-CoA + Acetyl-CoA => 3-Oxopalmitoyl-CoA. Tetradecanoyl-CoA + Acetyl-CoA <=> CoA + 3-Oxopalmitoyl-CoA (R03991, EC 2.3.1.16). Catalysed by acetyl-CoA acyltransferase 2: CBG_24278; acetyl-CoA acyltransferase: CBG_06885.
(26) 3-Oxopalmitoyl-CoA <=> (S)-3-Hydroxyhexadecanoyl-CoA. (S)-3-Hydroxyhexadecanoyl-CoA + NAD+ <=> 3-Oxopalmitoyl-CoA + NADH + H+ (R04737, EC 1.1.1.211, 1.1.1.35). Catalysed by 3-hydroxyacyl-CoA dehydrogenase: Cbr-ech-8, Cbr-ech-9, Cbr-hacd-1, CBG_10094, CBG_16139; enoyl-CoA hydratase / long-chain 3-hydroxyacyl-CoA dehydrogenase: CBG_12562.
(27) (S)-3-Hydroxyhexadecanoyl-CoA <=> trans-Hexadec-2-enoyl-CoA. (S)-3-Hydroxyhexadecanoyl-CoA <=> trans-Hexadec-2-enoyl-CoA + H2O (R04738, EC 4.2.1.17). Catalysed by enoyl-CoA hydratase: Cbr-ech-7, CBG_09979, Cbr-ech-6; enoyl-CoA hydratase / long-chain 3-hydroxyacyl-CoA dehydrogenase: CBG_12562.
(28) trans-Hexadec-2-enoyl-CoA => Palmitoyl-CoA. Palmitoyl-CoA + NADP+ <=> trans-Hexadec-2-enoyl-CoA + NADPH + H+ (R01278, EC 1.3.1.38). Catalysed by mitochondrial enoyl-[acyl-carrier protein] reductase / trans-2-enoyl-CoA reductase: CBG_02813, Cbr-mecr-1, CBG_18225.

## Further reactions
- Palmitoyl-CoA => Hexadecanoic acid. Palmitoyl-CoA + H2O <=> CoA + Hexadecanoic acid (R01274, EC 3.1.2.22). Catalysed by palmitoyl-protein thioesterase: Cbr-ppt-1 (CBG_18981).
- Malonyl-CoA + Very-long-chain acyl-CoA => Very-long-chain 3-oxoacyl-CoA. Very-long-chain acyl-CoA + Malonyl-CoA <=> Very-long-chain 3-oxoacyl-CoA + CO2 + CoA (R10825, EC 2.3.1.199). Catalysed by elongation of very long chain fatty acids protein 6: Cbr-elo-2 (CBG_00438), Cbr-elo-3 (CBG_05815), Cbr-elo-4 (CBG_10118), Cbr-elo-6 (CBG_19953), Cbr-elo-5 (CBG_19955), Cbr-elo-1 (CBG_20021), Cbr-elo-9 (CBG_20897).
- Very-long-chain 3-oxoacyl-CoA => Very-long-chain (3R)-3-hydroxyacyl-CoA. Very-long-chain (3R)-3-hydroxyacyl-CoA + NADP+ <=> Very-long-chain 3-oxoacyl-CoA + NADPH + H+ (R10826, EC 1.1.1.330). Catalysed by 17beta-estradiol 17-dehydrogenase / very-long-chain 3-oxoacyl-CoA reductase: Cbr-stdh-1 (CBG_11441), CBG_11442, Cbr-let-767 (CBG_19695).
- Very-long-chain (3R)-3-hydroxyacyl-CoA => Very-long-chain trans-2,3-dehydroacyl-CoA. Very-long-chain (3R)-3-hydroxyacyl-CoA <=> Very-long-chain trans-2,3-dehydroacyl-CoA + H2O (R10827, EC 4.2.1.134). Catalysed by very-long-chain (3R)-3-hydroxyacyl-CoA dehydratase: Cbr-hpo-8 (CBG_19031).
- Very-long-chain trans-2,3-dehydroacyl-CoA => Long-chain acyl-CoA. Very-long-chain acyl-CoA + NADP+ <=> Very-long-chain trans-2,3-dehydroacyl-CoA + NADPH + H+ (R10828, EC 1.3.1.93). Catalysed by very-long-chain enoyl-CoA reductase: Cbr-art-1 (CBG_11196).

## Compounds on the reference map, across all species
Acetyl-CoA; Acyl-CoA; Malonyl-CoA; Butanoyl-CoA; Palmitoyl-CoA; Fatty acid; Hexadecanoic acid; 3-Oxoacyl-CoA; 2,3-Dehydroacyl-CoA; Long-chain fatty acid; (3S)-3-Hydroxyacyl-CoA; trans-2,3-Dehydroacyl-CoA; Lauroyl-CoA; Octanoyl-CoA; Tetradecanoyl-CoA; Long-chain acyl-CoA; 2-trans-Dodecenoyl-CoA; (S)-3-Hydroxyhexadecanoyl-CoA; 3-Oxopalmitoyl-CoA; (S)-3-Hydroxytetradecanoyl-CoA; 3-Oxotetradecanoyl-CoA; (S)-3-Hydroxydodecanoyl-CoA; 3-Oxododecanoyl-CoA; (S)-Hydroxydecanoyl-CoA; 3-Oxodecanoyl-CoA; (S)-3-Hydroxyoctanoyl-CoA; 3-Oxooctanoyl-CoA; (S)-Hydroxyhexanoyl-CoA; 3-Oxohexanoyl-CoA; Hexanoyl-CoA; trans-Hex-2-enoyl-CoA; trans-Hexadec-2-enoyl-CoA; trans-Tetradec-2-enoyl-CoA; Decanoyl-CoA; trans-Dec-2-enoyl-CoA; trans-Oct-2-enoyl-CoA; Very-long-chain acyl-CoA; Very-long-chain 3-oxoacyl-CoA; Very-long-chain (3R)-3-hydroxyacyl-CoA; Very-long-chain trans-2,3-dehydroacyl-CoA

## Modules complete in this genome
- Fatty acid elongation in endoplasmic reticulum (M00415)
- Fatty acid elongation in mitochondria (M00085)

## Related pathways
- Fatty acid degradation
